Pathway: beta-Alanine metabolism - Cajanus cajan (pigeon pea)
KEGG pathway ccaj00410
Organism: Cajanus cajan (pigeon pea) (Eukaryotes > Plants > Eudicots > Pea family)
The steps and any description are KEGG's general ones. This genome's genes are matched to them by orthology.
Class: Metabolism > Metabolism of other amino acids

Pyrimidine degradation, uracil => beta-alanine, thymine => 3-aminoisobutanoate (module M00046, complete in this genome):
(1) Uracil <=> 5,6-Dihydrouracil. 5,6-Dihydrouracil + NADP+ <=> Uracil + NADPH + H+ (R00978, EC 1.3.1.2). Catalysed by dihydropyrimidine dehydrogenase (NADP+): PYD1 (109787752).
(2) 5,6-Dihydrouracil <=> 3-Ureidopropionate. 5,6-Dihydrouracil + H2O <=> 3-Ureidopropionate (R02269, EC 3.5.2.2). Catalysed by dihydropyrimidinase: 109804221, 109807755, 109807760.
(3) 3-Ureidopropionate <=> beta-Alanine. 3-Ureidopropionate + H2O <=> beta-Alanine + CO2 + Ammonia (R00905, EC 3.5.1.6). Catalysed by beta-ureidopropionase: BETA-UP (109804897).
(4) New starting compound: Thymine => (R)-5,6-Dihydrothymine. (R)-5,6-Dihydrothymine + NADP+ <=> Thymine + NADPH + H+ (R01415, EC 1.3.1.2). Catalysed by dihydropyrimidine dehydrogenase (NADP+): PYD1.
(5) (R)-5,6-Dihydrothymine => (R)-3-Ureidoisobutyrate. (R)-5,6-Dihydrothymine + H2O <=> (R)-3-Ureidoisobutyrate (R03055, EC 3.5.2.2). Catalysed by dihydropyrimidinase: 109804221, 109807755, 109807760.
(6) (R)-3-Ureidoisobutyrate => (R)-3-Amino-2-methylpropanoate. (R)-3-Ureidoisobutyrate + H2O <=> (R)-3-Amino-2-methylpropanoate + CO2 + Ammonia (R04666, EC 3.5.1.6). Catalysed by beta-ureidopropionase: BETA-UP.

Malonate semialdehyde pathway, propanoyl-CoA => acetyl-CoA (module M00013, partly present):
(1) Propanoyl-CoA <=> Propenoyl-CoA. Propanoyl-CoA + Oxygen <=> Propenoyl-CoA + Hydrogen peroxide (R12356, EC 1.3.3.6). Catalysed by acyl-CoA oxidase: 109800244, 109809855, 109810587, 109813631, ACX4 (109815394), ACX2 (109816357).
(2) Propenoyl-CoA <=> 3-Hydroxypropionyl-CoA. 3-Hydroxypropionyl-CoA <=> Propenoyl-CoA + H2O (R03045, EC 4.2.1.17). Catalysed by enoyl-CoA hydratase: ECHIA (109808378).
(3) 3-Hydroxypropionyl-CoA <=> 3-Hydroxypropanoate. 3-Hydroxypropanoate + CoA <=> 3-Hydroxypropionyl-CoA + H2O (R03158, EC 3.1.2.4). Catalysed by 3-hydroxyisobutyryl-CoA hydrolase: 109790644, 109793712, 109799848, 109803422, 109811258.
(4) 3-Hydroxypropanoate <=> 3-Oxopropanoate. 3-Hydroxypropanoate + NAD+ <=> 3-Oxopropanoate + NADH + H+ (R01608, EC 1.1.1.59). Catalysed by 3-hydroxyisobutyrate/3-hydroxypropionate dehydrogenase: 109803365.
(5) 3-Oxopropanoate => Acetyl-CoA. 3-Oxopropanoate + CoA + NAD+ <=> Acetyl-CoA + CO2 + NADH + H+ (R00705, EC 1.2.1.18, 1.2.1.27). Catalysed by malonate-semialdehyde dehydrogenase (acetylating) / methylmalonate-semialdehyde dehydrogenase: 109803240, 109803242, ALDH6B2 (109805205). Alternatively: 3-Oxopropanoate + CoA + NADP+ <=> Acetyl-CoA + CO2 + NADPH + H+ (R00706, EC 1.2.1.18). Catalysed by malonate-semialdehyde dehydrogenase (acetylating) / methylmalonate-semialdehyde dehydrogenase: 109803240, 109803242, ALDH6B2.

Further reactions:
- beta-Alanine => Pantothenate. ATP + (R)-Pantoate + beta-Alanine <=> AMP + Diphosphate + Pantothenate (R02473, EC 6.3.2.1). Catalysed by pantoate--beta-alanine ligase: PANC (109819240).
- L-Aspartate => beta-Alanine. L-Aspartate <=> beta-Alanine + CO2 (R00489, EC 4.1.1.15). Catalysed by glutamate decarboxylase: 109790243, 109796053, 109796723, 109805055, 109805069, 109812109, 109814176, 109817652.
- Malonyl-CoA => Acetyl-CoA. Malonyl-CoA <=> Acetyl-CoA + CO2 (R00233, EC 4.1.1.9). Catalysed by malonyl-CoA decarboxylase: 109803354.
- Spermine => Spermidine + 3-Aminopropanal. Spermine + Oxygen + H2O <=> Spermidine + 3-Aminopropanal + Hydrogen peroxide (R09076, EC 1.5.3.16, 1.5.3.17). Catalysed by spermine oxidase: 109790464, 109805531; polyamine oxidase: 109792286, 109798463; polyamine oxidase: 109790272, 109795185, PAO4 (109795282).
- 3-Aminopropanal => beta-Alanine. 3-Aminopropanal + NAD+ + H2O <=> beta-Alanine + NADH + H+ (R00904, EC 1.2.1.3). Catalysed by aldehyde dehydrogenase (NAD+): 109789430, 109793120, 109793121, 109801228, 109806074, 109808064, 109808416, 109808506, 109809197, 109813397, ALDH3F1 (109814122), ALDH3H1 (109816060); aldehyde dehydrogenase family 7 member A1: ALDH7B4 (109817465).
- Spermidine => 1,3-Diaminopropane + 4-Aminobutyraldehyde. Spermidine + Oxygen + H2O <=> 1,3-Diaminopropane + 4-Aminobutyraldehyde + Hydrogen peroxide (R01914, EC 1.5.3.14). Catalysed by polyamine oxidase: 109792286, 109798463.
- 4-Aminobutyraldehyde => 4-Aminobutanoate. 4-Aminobutyraldehyde + NAD+ + H2O <=> 4-Aminobutanoate + NADH + H+ (R02549, EC 1.2.1.3). Catalysed by aldehyde dehydrogenase (NAD+): 109789430, 109793120, 109793121, 109801228, 109806074, 109808064, 109808416, 109808506, 109809197, 109813397, ALDH3F1, ALDH3H1; aldehyde dehydrogenase family 7 member A1: ALDH7B4.
- 1,3-Diaminopropane => 3-Aminopropanal. 1,3-Diaminopropane + Oxygen + H2O <=> 3-Aminopropanal + Ammonia + Hydrogen peroxide (R03139, EC 1.4.3.21). Catalysed by primary-amine oxidase: 109791767, 109797299, 109797368, 109797957, 109800880, 109805761, 109807288, AO1 (109807660), 109812868, 109813419.
- Spermidine => 3-Aminopropanal. Spermidine + Oxygen + H2O <=> Putrescine + 3-Aminopropanal + Hydrogen peroxide (R09077, EC 1.5.3.17). Catalysed by polyamine oxidase: 109790272, 109795185, PAO4.

Compounds on the reference map, across all species:
Acetyl-CoA; L-Aspartate; Malonyl-CoA; beta-Alanine; Propanoyl-CoA; Uracil; L-Histidine; 3-Oxopropanoate; Spermidine; 4-Aminobutanoate; Malonate; Carnosine; 5,6-Dihydrouracil; 4-Aminobutyraldehyde; Spermine; Propynoate; Pantothenate; Propenoyl-CoA; 1,3-Diaminopropane; 3-Hydroxypropanoate; N-Acetyl-beta-alanine; beta-Alanyl-N(pi)-methyl-L-histidine; beta-Alanyl-CoA; 3-Ureidopropionate; D-4'-Phosphopantothenate; Quinolinate; beta-Alanyl-L-arginine; beta-Alanyl-L-lysine; 3-Aminopropanal; 3-Hydroxypropionyl-CoA; beta-Nitropropanoate; 3-Aminopropiononitrile

Modules complete in this genome:
- Pyrimidine degradation, uracil => beta-alanine, thymine => 3-aminoisobutanoate (M00046)

Related pathways:
- Fatty acid biosynthesis; Pyrimidine metabolism; Alanine, aspartate and glutamate metabolism; Arginine and proline metabolism; Cyanoamino acid metabolism; Propanoate metabolism; Pantothenate and CoA biosynthesis
